serine biosynthesis

Organism: Bacillus subtilis 168
Source: BsubCyc 2.6
This pathway was predicted computationally in this organism.

Identifier: SERSYN-PWY
Pathway class: L-serine Biosynthesis
Part of: superpathway of sulfate assimilation and cysteine biosynthesis; superpathway of serine and glycine biosynthesis I
Linked pathways: L-serine -> tryptophan biosynthesis -> glycine biosynthesis I -> cysteine biosynthesis I; 3-phospho-D-glycerate -> glycolysis I (from glucose-6P)
Evidence: computational

Steps:
1. 3-phospho-D-glycerate + NAD+ => H+ + 3-phospho-hydroxypyruvate + NADH (EC 1.1.1.95; PGLYCDEHYDROG-RXN)
   enzyme: 3-phosphoglycerate dehydrogenase, encoded by serA (BSU23070)
2. L-glutamate + 3-phospho-hydroxypyruvate => 3-phospho-L-serine + 2-oxoglutarate (EC 2.6.1.52; PSERTRANSAM-RXN)
   enzyme: phosphoserine aminotransferase, encoded by serC (BSU10020)
3. 3-phospho-L-serine + H2O => L-serine + phosphate (EC 3.1.3.3; RXN0-5114)
   enzyme: serine phosphatase, encoded by rsbP (BSU34110)

Genes (3): serA, serC, rsbP
